Organism: Schrenkiella parvula
Source: MapMan bin assignment (PLAZA 5.0)

Genes assigned to this bin (3):
- Sp4g10840
- Sp6g23350
- Sp7g14880

MapMan bin: Protein modification > phosphorylation > CAMK protein kinase superfamily > SNF1-related SnRK1 kinase complex > regulatory subunit beta
Identifier: 18.4.5.1.2
Parent bin: Protein modification > phosphorylation > CAMK protein kinase superfamily > SNF1-related SnRK1 kinase complex
